A KEGG organism pathway
Organism: Arsenophonus apicola ArsBeeUS (Prokaryotes > Bacteria > Enterobacteria > Arsenophonus)
The steps and any description are KEGG's general ones. This genome's genes are matched to them by orthology.
Only part of this genome's gene assignments is listed here.

[Reactions]
Palmitoyl-CoA => Hexadecanoic acid. Palmitoyl-CoA + H2O <=> CoA + Hexadecanoic acid (R01274, EC 3.1.2.-). Catalysed by acyl-CoA thioesterase: yciA (LDL57_07690).

Name of this pathway: Biosynthesis of unsaturated fatty acids - Arsenophonus apicola ArsBeeUS
KEGG pathway aet01040
Class: Metabolism > Lipid metabolism
